MapMan bin: Multi-process regulation > UPR (Unfolded Protein Response) signalling > IRE1-bZIP60 pathway > transcription factor (bZIP60)
Species: Populus trichocarpa
Database: MapMan bin assignment (PLAZA 5.0)
Identifier: 27.11.1.2
Parent bin: Multi-process regulation > UPR (Unfolded Protein Response) signalling > IRE1-bZIP60 pathway

Genes assigned to this bin (1):
- LOC7494731 (bZIP transcription factor 60)
